Pyrimidine salvage in Hydrogenimonas

Genome GCA_003945285.1 (Campylobacterota); 4 of 11 orthologous groups present.

- SsnA, Cytosine deaminase (COG0402; EC 3.5.4.1): NNO_1732 (BBG66435.1, 404 aa)
- Upp, Uracil phosphoribosyltransferase (COG0035; EC 2.4.2.9): NNO_1802 (BBG66505.1, 206 aa)
- NrdB, Ribonucleotide reductase beta subunit (COG0208; EC 1.17.4.1): NNO_2137 (BBG66840.1, 340 aa)
- NrdA, Ribonucleotide reductase alpha subunit (COG0209; EC 1.17.4.1): NNO_2136 (BBG66839.1, 792 aa)
Not found in this genome: Cdd (COG0295), PyrR (COG2065), Udk (COG0572), DeoA (COG0213), Tdk (COG1435), Udp (COG2820), URH1 (COG1957)
